# 676735130 targets

Organism: Sisymbrium irio
Source: PlantRegMap
Method: promoter scan with the factor's binding motif, no further support

Genes with the motif in their promoter (233):
676696528, 676698376, 676699280, 676699544, 676700176, 676702484, 676702616, 676705000, 676705484, 676705508, 676707668, 676707730, 676707912, 676708088, 676708328, 676708330, 676708348, 676708350, 676708360, 676708398, 676708460, 676708720, 676708784, 676709684, 676709852,
676710164, 676710922, 676710968, 676711508, 676712362, 676712730, 676713316, 676713482, 676713792, 676714846, 676714938, 676714964, 676715486, 676715764, 676715834, 676716030, 676716100, 676716178, 676716662, 676716884, 676717182, 676718118, 676718192, 676718222, 676718748,
676718788, 676718800, 676719226, 676719334, 676719424, 676719560, 676719562, 676719838, 676722160, 676722676, 676722876, 676723684, 676723868, 676724152, 676724672, 676724674, 676724676, 676725070, 676725406, 676725646, 676725884, 676726458, 676727520, 676727808, 676728110,
676728358, 676728630, 676729074, 676729336, 676730488, 676731106, 676731404, 676731744, 676732028, 676732366, 676732368, 676732370, 676732762, 676733154, 676733394, 676733652, 676734552, 676735204, 676735544, 676735956, 676736296, 676737410, 676737762, 676737836, 676738024,
676738842, 676738990, 676739020, 676739094, 676739804, 676739820, 676740030, 676740032, 676740300, 676740428, 676741554, 676741586, 676742048, 676742214, 676742240, 676742374, 676742638, 676743030, 676743634, 676744652, 676744746, 676745056, 676745230, 676745802, 676746830,
676747036, 676747636, 676748136, 676748250, 676748552, 676750262, 676750830, 676751052, 676753404, 676753558, 676753830, 676753886, 676754092, 676754120, 676754426, 676754884, 676754960, 676755522, 676756204, 676756588, 676756616, 676757668, 676758320, 676758774, 676759058,
676759426, 676759878, 676760188, 676761270, 676761276, 676761278, 676761484, 676763002, 676763108, 676765360, 676765362, 676765444, 676766884, 676767040, 676767044, 676767506, 676769132, 676769910, 676769912, 676770248, 676771048, 676771148, 676771214, 676771434, 676772310,
676772590, 676773242, 676774878, 676774944, 676776266, 676776384, 676776662, 676777724, 676777768, 676778056, 676779368, 676779476, 676779568, 676779612, 676780216, 676780672, 676780980, 676781084, 676781604, 676781852, 676781914, 676782018, 676783020, 676783022, 676783732,
676783956, 676784356, 676784942, 676785136, 676785392, 676785626, 676785660, 676785812, 676786540, 676786730, 676786922, 676787396, 676787400, 676787656, 676787830, 676787834, 676787836, 676788184, 676788246, 676788736, 676788816, 676789156, 676789882, 676790002, 676790006,
676790082, 676790154, 676792178, 676792470, 676793492, 676793516, 676794272, 676794464
